L-phenylalanine biosynthesis in Actibacterium lipolyticum

Class: Amino-acid biosynthesis. Proteins placed by automatic annotation (unreviewed entries).

Sub-pathway: phenylpyruvate from prephenate
Step 1 of 1: prephenate dehydratase (EC 4.2.1.51). Genes: pheA (COL8621_02719, A0A238KQJ3)
  prephenate + H(+) = 3-phenylpyruvate + CO2 + H2O [RHEA:21648]
